Organism: Pseudomonas deceptionensis. Proteins placed by automatic annotation (unreviewed entries).

Member: acyl phosphate:glycerol-3-phosphate acyltransferase (EC 2.3.1.275). Genes: plsY (SAMN04489800_1252, A0A0J6G0H4)
  an acyl phosphate + sn-glycerol 3-phosphate = a 1-acyl-sn-glycero-3-phosphate + phosphate [RHEA:34075]
Member: phosphate acyltransferase (EC 2.3.1.274). Genes: plsX (SAMN04489800_2114, A0A1H5LIX5)
  a fatty acyl-[ACP] + phosphate = an acyl phosphate + holo-[ACP] [RHEA:42292]

Pathway: phospholipid metabolism (lipid metabolism) in Pseudomonas deceptionensis.
